Valine, leucine and isoleucine biosynthesis in Coraliomargarita sp. CAG:312 (metagenomic species pangenome msp_0503)
Subsystem of Gut microbiome atlas model msp_0503, a genome-scale metabolic model of Coraliomargarita sp. CAG:312 (metagenomic species pangenome msp_0503). It holds 12 reactions.
The model file names no subsystems; reactions are grouped by the subsystem or pathway that their identifiers have in BiGG, VMH, KEGG or MetaCyc, so a group may be only a fragment of its pathway.

reaction | equation | compartment | EC | gene rule | PMID
rxn00735 | NADH + CO2 + 2-Oxobutyrate <-> NAD + D-erythro-3-Methylmalate | cytosol | 1.1.1.85 | - | -
rxn02751 | H2O + Citraconate <-> D-erythro-3-Methylmalate | cytosol | - | - | -
3-Carboxy-3-hydroxy-4-methylpentanoate 3-methyl-2-oxobutanoate-lyase | H2O + Acetyl-CoA + 3-Methyl-2-oxobutanoate -> CoA + H+ + 2-Isopropylmalate | cytosol | 2.3.3.13, 4.1.3.12 | - | -
2-Isopropylmalate hydro-lyase | 2-Isopropylmalate <-> H2O + 2-Isopropylmaleate | cytosol | 4.2.1.33 | - | -
3-Isopropylmalate hydro-lyase | 3-Isopropylmalate <-> H2O + 2-Isopropylmaleate | cytosol | 4.2.1.33 | - | -
(R)-2-Methylmalate hydro-lyase | D-Citramalate <-> H2O + Citraconate | cytosol | 4.2.1.35 | - | -
3-Isopropylmalate:NAD+ oxidoreductase | NAD + 3-Isopropylmalate <-> NADH + H+ + 2-isopropyl-3-oxosuccinate | cytosol | 1.1.1.85 | - | -
(R)-2,3-Dihydroxy-3-methylbutanoate:NADP+ oxidoreductase | NADPH + H+ + 2-Oxo-3-hydroxyisovalerate -> NADP + 2,3-Dihydroxy-isovalerate | cytosol | 1.1.1.86 | - | -
2-aceto-2-hydroxybutanoate synthase | Pyruvate + H+ + 2-Oxobutyrate -> CO2 + 2-Aceto-2-hydroxybutanoate | cytosol | 4.1.3.18 | - | -
(S)-2-Aceto-2-hydroxybutanoate:NADP+ oxidoreductase (isomerizing) | 2-Aceto-2-hydroxybutanoate <-> (R)-3-Hydroxy-3-methyl-2-oxopentanoate | cytosol | 1.1.1.86, 5.4.99.3 | - | -
(R)-2,3-Dihydroxy-3-methylpentanoate:NADP+ oxidoreductase | NADPH + H+ + (R)-3-Hydroxy-3-methyl-2-oxopentanoate -> NADP + 2,3-Dihydroxy-3-methylvalerate | cytosol | 1.1.1.86 | - | -
(R)-2,3-Dihydroxy-3-methylpentanoate hydro-lyase | 2,3-Dihydroxy-3-methylvalerate -> H2O + 3MOP | cytosol | 4.2.1.9 | - | -